Glycerol degradation via glycerol kinase pathway in Breznakia blatticola

Class: Polyol metabolism. Proteins placed by automatic annotation (unreviewed entries).

Sub-pathway: sn-glycerol 3-phosphate from glycerol
Step 1 of 1: glycerol kinase (EC 2.7.1.30). Genes: glpK (EDD63_1281, A0A4V3G6P5)
  glycerol + ATP = sn-glycerol 3-phosphate + ADP + H(+) [RHEA:21644]
